# Cucsa.118450 targets

Organism: Cucumis sativus
Source: PlantRegMap
Method: promoter scan with the factor's binding motif, no further support

Genes with the motif in their promoter (1536):
Cucsa.001310, Cucsa.001610, Cucsa.002310, Cucsa.002560, Cucsa.002630, Cucsa.002660, Cucsa.002900, Cucsa.002950, Cucsa.002970, Cucsa.004630, Cucsa.004640, Cucsa.005060, Cucsa.005140, Cucsa.005180, Cucsa.005230, Cucsa.005370, Cucsa.005380, Cucsa.005560, Cucsa.006310, Cucsa.006320, Cucsa.007300, Cucsa.007330, Cucsa.007860, Cucsa.008900, Cucsa.009180,
Cucsa.009240, Cucsa.010780, Cucsa.011330, Cucsa.011510, Cucsa.011640, Cucsa.011690, Cucsa.011760, Cucsa.012040, Cucsa.012060, Cucsa.012180, Cucsa.012610, Cucsa.012850, Cucsa.013430, Cucsa.013870, Cucsa.013950, Cucsa.014000, Cucsa.014050, Cucsa.015150, Cucsa.016990, Cucsa.017260, Cucsa.017330, Cucsa.017360, Cucsa.017470, Cucsa.017820, Cucsa.018090,
Cucsa.018290, Cucsa.018380, Cucsa.019350, Cucsa.019590, Cucsa.019900, Cucsa.021660, Cucsa.022810, Cucsa.022860, Cucsa.022900, Cucsa.022910, Cucsa.022930, Cucsa.023230, Cucsa.023680, Cucsa.023960, Cucsa.023990, Cucsa.024040, Cucsa.024090, Cucsa.025120, Cucsa.025260, Cucsa.025340, Cucsa.025370, Cucsa.026850, Cucsa.026880, Cucsa.027390, Cucsa.027490,
Cucsa.027540, Cucsa.027670, Cucsa.027720, Cucsa.029390, Cucsa.030590, Cucsa.031190, Cucsa.031380, Cucsa.031390, Cucsa.031550, Cucsa.031600, Cucsa.031660, Cucsa.031690, Cucsa.031710, Cucsa.031890, Cucsa.032000, Cucsa.032050, Cucsa.032120, Cucsa.032210, Cucsa.032440, Cucsa.032680, Cucsa.032930, Cucsa.033010, Cucsa.033030, Cucsa.033160, Cucsa.033180,
Cucsa.033640, Cucsa.034570, Cucsa.034840, Cucsa.035240, Cucsa.037080, Cucsa.037090, Cucsa.038040, Cucsa.038550, Cucsa.040340, Cucsa.040350, Cucsa.041850, Cucsa.042170, Cucsa.042360, Cucsa.042660, Cucsa.042670, Cucsa.042690, Cucsa.043090, Cucsa.043240, Cucsa.043260, Cucsa.043440, Cucsa.043580, Cucsa.043590, Cucsa.043640, Cucsa.043720, Cucsa.043800,
Cucsa.044200, Cucsa.044570, Cucsa.044750, Cucsa.045020, Cucsa.045040, Cucsa.045190, Cucsa.045200, Cucsa.045210, Cucsa.045320, Cucsa.045380, Cucsa.045460, Cucsa.045670, Cucsa.045730, Cucsa.046300, Cucsa.046340, Cucsa.046410, Cucsa.046640, Cucsa.046710, Cucsa.046760, Cucsa.046810, Cucsa.047120, Cucsa.047190, Cucsa.047200, Cucsa.047380, Cucsa.047480,
Cucsa.047530, Cucsa.047540, Cucsa.047580, Cucsa.047590, Cucsa.047800, Cucsa.048010, Cucsa.048310, Cucsa.048710, Cucsa.048830, Cucsa.048970, Cucsa.049830, Cucsa.049890, Cucsa.049960, Cucsa.050120, Cucsa.050250, Cucsa.051180, Cucsa.051200, Cucsa.051210, Cucsa.052580, Cucsa.052590, Cucsa.052610, Cucsa.052650, Cucsa.052750, Cucsa.052860, Cucsa.053420,
Cucsa.053690, Cucsa.053960, Cucsa.054250, Cucsa.054540, Cucsa.054550, Cucsa.055100, Cucsa.055830, Cucsa.055870, Cucsa.055980, Cucsa.056140, Cucsa.056560, Cucsa.057760, Cucsa.057770, Cucsa.057970, Cucsa.058330, Cucsa.058350, Cucsa.058430, Cucsa.059030, Cucsa.059360, Cucsa.059680, Cucsa.059800, Cucsa.059840, Cucsa.059970, Cucsa.059990, Cucsa.060020,
Cucsa.060080, Cucsa.060530, Cucsa.061600, Cucsa.061690, Cucsa.061720, Cucsa.062000, Cucsa.062030, Cucsa.062060, Cucsa.062070, Cucsa.062090, Cucsa.062120, Cucsa.063200, Cucsa.063690, Cucsa.064190, Cucsa.064410, Cucsa.065320, Cucsa.065670, Cucsa.065780, Cucsa.065880, Cucsa.066190, Cucsa.066220, Cucsa.066240, Cucsa.066500, Cucsa.066560, Cucsa.066640,
Cucsa.066830, Cucsa.066930, Cucsa.067030, Cucsa.067060, Cucsa.067280, Cucsa.067570, Cucsa.067590, Cucsa.068080, Cucsa.068380, Cucsa.068460, Cucsa.069200, Cucsa.069410, Cucsa.070840, Cucsa.071050, Cucsa.072610, Cucsa.072960, Cucsa.073060, Cucsa.073220, Cucsa.073370, Cucsa.073970, Cucsa.073980, Cucsa.074230, Cucsa.074250, Cucsa.074650, Cucsa.074660,
Cucsa.074810, Cucsa.075360, Cucsa.075400, Cucsa.075710, Cucsa.075760, Cucsa.075940, Cucsa.076020, Cucsa.076040, Cucsa.076120, Cucsa.076150, Cucsa.076290, Cucsa.077010, Cucsa.077080, Cucsa.077210, Cucsa.077290, Cucsa.077490, Cucsa.078060, Cucsa.078130, Cucsa.078550, Cucsa.078920, Cucsa.078930, Cucsa.079050, Cucsa.079060, Cucsa.079120, Cucsa.079200,
Cucsa.079240, Cucsa.079320, Cucsa.079380, Cucsa.079400, Cucsa.079500, Cucsa.079850, Cucsa.079870, Cucsa.081980, Cucsa.082250, Cucsa.082270, Cucsa.083290, Cucsa.083380, Cucsa.083520, Cucsa.083630, Cucsa.083890, Cucsa.084000, Cucsa.084390, Cucsa.084880, Cucsa.084950, Cucsa.084980, Cucsa.085220, Cucsa.085260, Cucsa.085620, Cucsa.085650, Cucsa.085960,
Cucsa.086190, Cucsa.086270, Cucsa.086290, Cucsa.086850, Cucsa.086930, Cucsa.086980, Cucsa.087630, Cucsa.087750, Cucsa.087780, Cucsa.087820, Cucsa.087870, Cucsa.088170, Cucsa.088610, Cucsa.088660, Cucsa.088670, Cucsa.088990, Cucsa.089340, Cucsa.089450, Cucsa.089490, Cucsa.089740, Cucsa.089760, Cucsa.089780, Cucsa.089920, Cucsa.090300, Cucsa.090330,
Cucsa.090590, Cucsa.090600, Cucsa.091100, Cucsa.091540, Cucsa.091660, Cucsa.091800, Cucsa.091900, Cucsa.092240, Cucsa.092480, Cucsa.092520, Cucsa.093370, Cucsa.093860, Cucsa.094310, Cucsa.094330, Cucsa.094520, Cucsa.094570, Cucsa.094740, Cucsa.094950, Cucsa.095030, Cucsa.095130, Cucsa.095330, Cucsa.095510, Cucsa.096250, Cucsa.096260, Cucsa.096300,
Cucsa.096760, Cucsa.096790, Cucsa.096910, Cucsa.097100, Cucsa.097170, Cucsa.097210, Cucsa.097360, Cucsa.097480, Cucsa.097490, Cucsa.097510, Cucsa.097760, Cucsa.097860, Cucsa.097880, Cucsa.097980, Cucsa.098430, Cucsa.098480, Cucsa.098570, Cucsa.098650, Cucsa.098750, Cucsa.098780, Cucsa.098850, Cucsa.099270, Cucsa.099300, Cucsa.099820, Cucsa.100010,
Cucsa.100110, Cucsa.100470, Cucsa.100490, Cucsa.101080, Cucsa.101310, Cucsa.101380, Cucsa.101390, Cucsa.101540, Cucsa.101590, Cucsa.101640, Cucsa.101730, Cucsa.101750, Cucsa.101760, Cucsa.101770, Cucsa.101860, Cucsa.101880, Cucsa.101990, Cucsa.102160, Cucsa.102240, Cucsa.102260, Cucsa.102360, Cucsa.102500, Cucsa.102570, Cucsa.102580, Cucsa.102590,
Cucsa.102670, Cucsa.102710, Cucsa.102840, Cucsa.102850, Cucsa.103040, Cucsa.103050, Cucsa.103170, Cucsa.103240, Cucsa.103270, Cucsa.103350, Cucsa.103400, Cucsa.103500, Cucsa.103650, Cucsa.103860, Cucsa.103910, Cucsa.103920, Cucsa.103930, Cucsa.104130, Cucsa.104270, Cucsa.104430, Cucsa.104580, Cucsa.104670, Cucsa.104690, Cucsa.104730, Cucsa.104800,
Cucsa.104900, Cucsa.105440, Cucsa.105560, Cucsa.105810, Cucsa.105830, Cucsa.105870, Cucsa.105890, Cucsa.105910, Cucsa.105970, Cucsa.106020, Cucsa.106170, Cucsa.106520, Cucsa.106740, Cucsa.106810, Cucsa.106820, Cucsa.106950, Cucsa.106990, Cucsa.107040, Cucsa.107250, Cucsa.107290, Cucsa.107650, Cucsa.107920, Cucsa.108500, Cucsa.108520, Cucsa.108590,
Cucsa.108600, Cucsa.108640, Cucsa.109420, Cucsa.109500.1, Cucsa.109580, Cucsa.109630, Cucsa.109680, Cucsa.109780, Cucsa.109800, Cucsa.110030, Cucsa.111110, Cucsa.111190, Cucsa.111280, Cucsa.111510, Cucsa.111520, Cucsa.111570, Cucsa.111610, Cucsa.111640, Cucsa.112000, Cucsa.112230, Cucsa.112400, Cucsa.112410, Cucsa.112590, Cucsa.112610, Cucsa.112770,
Cucsa.113470, Cucsa.113690, Cucsa.114840, Cucsa.114870, Cucsa.115410, Cucsa.115900, Cucsa.116300, Cucsa.116360, Cucsa.116600, Cucsa.116840, Cucsa.116870, Cucsa.117000, Cucsa.117320, Cucsa.117350, Cucsa.117770, Cucsa.117930, Cucsa.118180, Cucsa.118310, Cucsa.118530, Cucsa.118680, Cucsa.118790, Cucsa.118880, Cucsa.118910, Cucsa.119000, Cucsa.119070,
Cucsa.119140, Cucsa.119270, Cucsa.119420, Cucsa.119600, Cucsa.119670, Cucsa.119840, Cucsa.119880, Cucsa.119940, Cucsa.120280, Cucsa.120330, Cucsa.120360, Cucsa.120820, Cucsa.120830, Cucsa.120860, Cucsa.120950, Cucsa.120980, Cucsa.121430, Cucsa.121500, Cucsa.121840, Cucsa.122010, Cucsa.122070, Cucsa.122080, Cucsa.122240, Cucsa.122410, Cucsa.122710,
Cucsa.122890, Cucsa.123060, Cucsa.123240, Cucsa.123280, Cucsa.123360, Cucsa.123390, Cucsa.123440, Cucsa.123480, Cucsa.123490, Cucsa.123930, Cucsa.124050, Cucsa.124180, Cucsa.124280, Cucsa.124470, Cucsa.124500, Cucsa.124510, Cucsa.124580, Cucsa.126130, Cucsa.126140, Cucsa.126210, Cucsa.126440, Cucsa.126530, Cucsa.126620, Cucsa.126860, Cucsa.126940,
Cucsa.127390, Cucsa.127400, Cucsa.127560, Cucsa.127920, Cucsa.127970, Cucsa.128150, Cucsa.128200, Cucsa.128360, Cucsa.129330, Cucsa.129580, Cucsa.129630, Cucsa.130070, Cucsa.130170, Cucsa.130290, Cucsa.130390, Cucsa.130480, Cucsa.130510, Cucsa.130540, Cucsa.130560, Cucsa.130730, Cucsa.131900, Cucsa.132080, Cucsa.132250, Cucsa.132290, Cucsa.132370,
Cucsa.132500, Cucsa.132560, Cucsa.132610, Cucsa.132890, Cucsa.133030, Cucsa.133050, Cucsa.133370, Cucsa.134350, Cucsa.134380, Cucsa.135150, Cucsa.135190, Cucsa.135570, Cucsa.135580, Cucsa.135730, Cucsa.135810, Cucsa.135840, Cucsa.135850, Cucsa.135860, Cucsa.136210, Cucsa.136460, Cucsa.136520, Cucsa.136820, Cucsa.137400, Cucsa.137540, Cucsa.137590,
Cucsa.137650, Cucsa.137750, Cucsa.138790, Cucsa.138810, Cucsa.138890, Cucsa.138960, Cucsa.138970, Cucsa.139070, Cucsa.139090, Cucsa.139360, Cucsa.139430, Cucsa.139450, Cucsa.139480, Cucsa.139500, Cucsa.139590, Cucsa.139680, Cucsa.140260, Cucsa.140450, Cucsa.141650, Cucsa.141780, Cucsa.141880, Cucsa.141900, Cucsa.141930, Cucsa.142230, Cucsa.142250,
Cucsa.142360, Cucsa.142400, Cucsa.142510, Cucsa.142880, Cucsa.143020, Cucsa.143030, Cucsa.143170, Cucsa.143230, Cucsa.143350, Cucsa.143380, Cucsa.143440, Cucsa.143470, Cucsa.143690, Cucsa.143810, Cucsa.143860, Cucsa.143940, Cucsa.143970, Cucsa.144180, Cucsa.145060, Cucsa.145320, Cucsa.146690, Cucsa.146770, Cucsa.146960, Cucsa.147010, Cucsa.147670,
Cucsa.147690, Cucsa.148050, Cucsa.148240, Cucsa.148380, Cucsa.148390, Cucsa.148400, Cucsa.148520, Cucsa.148630, Cucsa.148640, Cucsa.149130, Cucsa.149140, Cucsa.149150, Cucsa.149230, Cucsa.149330, Cucsa.149480, Cucsa.149960, Cucsa.150220, Cucsa.150240, Cucsa.151840, Cucsa.152080, Cucsa.152670, Cucsa.152740, Cucsa.152860, Cucsa.153050, Cucsa.153160,
Cucsa.153290, Cucsa.153300, Cucsa.153350, Cucsa.153490, Cucsa.154500, Cucsa.155250, Cucsa.155300, Cucsa.155410, Cucsa.155930, Cucsa.156040, Cucsa.156290, Cucsa.156890, Cucsa.156920, Cucsa.157050, Cucsa.157100, Cucsa.157170, Cucsa.157400, Cucsa.157470, Cucsa.157760, Cucsa.157970, Cucsa.157990, Cucsa.158000, Cucsa.158010, Cucsa.158220, Cucsa.158410,
Cucsa.158440, Cucsa.158480, Cucsa.158990, Cucsa.159070, Cucsa.159780, Cucsa.159850, Cucsa.160010, Cucsa.160050, Cucsa.160230, Cucsa.160310, Cucsa.160530, Cucsa.160810, Cucsa.160930, Cucsa.161540, Cucsa.161740, Cucsa.161790, Cucsa.162370, Cucsa.162390, Cucsa.162530, Cucsa.162670, Cucsa.162810, Cucsa.162860, Cucsa.163110, Cucsa.163730, Cucsa.164230,
Cucsa.164720, Cucsa.164890, Cucsa.165100, Cucsa.165120, Cucsa.165160, Cucsa.165190, Cucsa.165470, Cucsa.165500, Cucsa.165640, Cucsa.165700, Cucsa.165830, Cucsa.165860, Cucsa.165980, Cucsa.166190, Cucsa.166320, Cucsa.166340, Cucsa.166800, Cucsa.167090, Cucsa.167550, Cucsa.168320, Cucsa.169050, Cucsa.169100, Cucsa.169450, Cucsa.169460, Cucsa.169470,
Cucsa.169490, Cucsa.170040, Cucsa.170370, Cucsa.170640, Cucsa.172230, Cucsa.172240, Cucsa.172270, Cucsa.172290, Cucsa.172310, Cucsa.172330, Cucsa.172340, Cucsa.172370, Cucsa.172880, Cucsa.174140, Cucsa.174360, Cucsa.174510, Cucsa.174630, Cucsa.174750, Cucsa.174850, Cucsa.175380, Cucsa.175500, Cucsa.175650, Cucsa.175740, Cucsa.175870, Cucsa.175930,
Cucsa.176050, Cucsa.176140, Cucsa.176220, Cucsa.176290, Cucsa.176430, Cucsa.176810, Cucsa.176840, Cucsa.176890, Cucsa.176900, Cucsa.176960, Cucsa.176970, Cucsa.177010, Cucsa.177040, Cucsa.177330, Cucsa.177590, Cucsa.177600, Cucsa.177890, Cucsa.178140, Cucsa.178610, Cucsa.178920, Cucsa.179700, Cucsa.179740, Cucsa.180200, Cucsa.180410, Cucsa.180490,
Cucsa.180580, Cucsa.180640, Cucsa.181100, Cucsa.181470, Cucsa.181940, Cucsa.182130, Cucsa.182640, Cucsa.183360, Cucsa.183650, Cucsa.184340, Cucsa.184410, Cucsa.184520, Cucsa.184630, Cucsa.184720, Cucsa.184750, Cucsa.184890, Cucsa.184930, Cucsa.185070, Cucsa.185150, Cucsa.185160, Cucsa.185340, Cucsa.185360, Cucsa.185380, Cucsa.185570, Cucsa.185620,
Cucsa.185680, Cucsa.185730, Cucsa.185750, Cucsa.185890, Cucsa.188130, Cucsa.188670, Cucsa.189350, Cucsa.189370, Cucsa.189490, Cucsa.192080, Cucsa.192090, Cucsa.192120, Cucsa.192150, Cucsa.192160, Cucsa.192210, Cucsa.192640, Cucsa.192970, Cucsa.193090, Cucsa.193130, Cucsa.193200, Cucsa.193330, Cucsa.193380, Cucsa.194030, Cucsa.194120, Cucsa.194210,
Cucsa.194250, Cucsa.194350, Cucsa.194360, Cucsa.194400, Cucsa.195060, Cucsa.195170, Cucsa.195760, Cucsa.196240, Cucsa.196340, Cucsa.196430, Cucsa.196450, Cucsa.196750, Cucsa.197310, Cucsa.197360, Cucsa.197390, Cucsa.197440, Cucsa.197650, Cucsa.197700, Cucsa.197970, Cucsa.198250, Cucsa.198370, Cucsa.198570, Cucsa.198740, Cucsa.198860, Cucsa.199100,
Cucsa.199950, Cucsa.200040, Cucsa.200410, Cucsa.200660, Cucsa.201070, Cucsa.201120, Cucsa.201150, Cucsa.201160, Cucsa.201290, Cucsa.201360, Cucsa.201380, Cucsa.201470, Cucsa.201480, Cucsa.201800, Cucsa.201830, Cucsa.201890, Cucsa.201970, Cucsa.202070, Cucsa.202290, Cucsa.202300, Cucsa.202490, Cucsa.202510, Cucsa.202520, Cucsa.202550, Cucsa.203800,
Cucsa.205090, Cucsa.205140, Cucsa.205470, Cucsa.205530, Cucsa.205570, Cucsa.205690, Cucsa.206850, Cucsa.206870, Cucsa.207240, Cucsa.207290, Cucsa.207630, Cucsa.207640, Cucsa.207670, Cucsa.207680, Cucsa.209340, Cucsa.210180, Cucsa.212350, Cucsa.212700, Cucsa.213110, Cucsa.213140, Cucsa.213340, Cucsa.213350, Cucsa.213450, Cucsa.213560, Cucsa.213600,
Cucsa.213740, Cucsa.213810, Cucsa.217750, Cucsa.217810, Cucsa.217940, Cucsa.218020, Cucsa.218110, Cucsa.218990, Cucsa.219070, Cucsa.219100, Cucsa.219210, Cucsa.219290, Cucsa.219300, Cucsa.219480, Cucsa.219570, Cucsa.219590, Cucsa.219630, Cucsa.219860, Cucsa.219880, Cucsa.219970, Cucsa.219990, Cucsa.220000, Cucsa.220010, Cucsa.220050, Cucsa.220100,
Cucsa.222620, Cucsa.223420, Cucsa.225670, Cucsa.228000, Cucsa.228060.1, Cucsa.228220, Cucsa.228280, Cucsa.228340, Cucsa.229260, Cucsa.231920, Cucsa.232070, Cucsa.232100, Cucsa.232630, Cucsa.232950, Cucsa.233830, Cucsa.234310, Cucsa.235310, Cucsa.235510, Cucsa.235760, Cucsa.237460, Cucsa.237470, Cucsa.237570, Cucsa.237870, Cucsa.238040, Cucsa.238160,
Cucsa.238400, Cucsa.238410, Cucsa.238500, Cucsa.238510, Cucsa.239160, Cucsa.239480, Cucsa.239550, Cucsa.239590, Cucsa.239700, Cucsa.239760, Cucsa.239780, Cucsa.240470, Cucsa.240630, Cucsa.240680, Cucsa.240920, Cucsa.241070, Cucsa.241390, Cucsa.241480, Cucsa.241710, Cucsa.241740, Cucsa.241960, Cucsa.242110, Cucsa.242200, Cucsa.242340, Cucsa.242560,
Cucsa.242740, Cucsa.243590, Cucsa.244320, Cucsa.244560, Cucsa.244590, Cucsa.244660, Cucsa.245500, Cucsa.245590, Cucsa.245730, Cucsa.245850, Cucsa.247280, Cucsa.247750, Cucsa.248280, Cucsa.248340, Cucsa.248430, Cucsa.248440, Cucsa.248890, Cucsa.248990, Cucsa.249290, Cucsa.249380, Cucsa.249940, Cucsa.249950, Cucsa.249960, Cucsa.250210, Cucsa.250300,
Cucsa.250400, Cucsa.250860, Cucsa.250890, Cucsa.251030, Cucsa.251170, Cucsa.251210, Cucsa.251310, Cucsa.251490, Cucsa.251630, Cucsa.251650, Cucsa.251770, Cucsa.251920, Cucsa.252000, Cucsa.252140, Cucsa.252430, Cucsa.252500, Cucsa.252720, Cucsa.252840, Cucsa.252940, Cucsa.253060, Cucsa.253090, Cucsa.253220, Cucsa.253290, Cucsa.253400, Cucsa.253540,
Cucsa.253690, Cucsa.253970, Cucsa.254040, Cucsa.254050, Cucsa.254130, Cucsa.254360, Cucsa.254370, Cucsa.254440, Cucsa.254790, Cucsa.254820, Cucsa.254860, Cucsa.254870, Cucsa.255240, Cucsa.255420, Cucsa.255580, Cucsa.256090, Cucsa.256330, Cucsa.256420, Cucsa.256680, Cucsa.256700, Cucsa.256710, Cucsa.256850, Cucsa.257200, Cucsa.257550, Cucsa.257560,
Cucsa.257850, Cucsa.258140, Cucsa.258520, Cucsa.258530, Cucsa.258870, Cucsa.258940, Cucsa.259070, Cucsa.259140, Cucsa.259300, Cucsa.259370, Cucsa.259410, Cucsa.259800, Cucsa.259820, Cucsa.259920, Cucsa.259960, Cucsa.260010, Cucsa.260070, Cucsa.260350, Cucsa.261210, Cucsa.261630, Cucsa.261670, Cucsa.263420, Cucsa.264020, Cucsa.264080, Cucsa.264790,
Cucsa.265700, Cucsa.265810, Cucsa.265850, Cucsa.265870, Cucsa.265880, Cucsa.265890, Cucsa.265990, Cucsa.266050, Cucsa.266100, Cucsa.266110, Cucsa.266320, Cucsa.267140, Cucsa.267280, Cucsa.268290, Cucsa.271100, Cucsa.271420, Cucsa.271830, Cucsa.272180, Cucsa.272190, Cucsa.272320, Cucsa.272340, Cucsa.272410, Cucsa.273010, Cucsa.273130, Cucsa.273320,
Cucsa.273350, Cucsa.273460, Cucsa.273640, Cucsa.273650, Cucsa.273850, Cucsa.274750, Cucsa.274800, Cucsa.275530, Cucsa.275610, Cucsa.275740, Cucsa.275780, Cucsa.277630, Cucsa.278250, Cucsa.278470, Cucsa.278480, Cucsa.278520, Cucsa.280210, Cucsa.280220, Cucsa.280260, Cucsa.280280, Cucsa.280440, Cucsa.280620, Cucsa.280730, Cucsa.280950, Cucsa.281420,
Cucsa.281430, Cucsa.281440, Cucsa.281560, Cucsa.281620, Cucsa.281910, Cucsa.282080, Cucsa.282130, Cucsa.282700, Cucsa.282900, Cucsa.283130, Cucsa.283430, Cucsa.283490, Cucsa.283580, Cucsa.283770, Cucsa.283800, Cucsa.283930, Cucsa.284390, Cucsa.284670, Cucsa.284890, Cucsa.284910, Cucsa.285020, Cucsa.285190, Cucsa.285260, Cucsa.285840, Cucsa.286340,
Cucsa.286640, Cucsa.286770, Cucsa.287220, Cucsa.288470, Cucsa.288760, Cucsa.288910, Cucsa.288960, Cucsa.291590, Cucsa.291650, Cucsa.291770, Cucsa.292580, Cucsa.292600, Cucsa.292620, Cucsa.292840, Cucsa.295120, Cucsa.296080, Cucsa.297710, Cucsa.298480, Cucsa.298540, Cucsa.298560, Cucsa.298790, Cucsa.299780, Cucsa.300060, Cucsa.300090, Cucsa.300540,
Cucsa.300740, Cucsa.300770, Cucsa.300800, Cucsa.300830, Cucsa.301780, Cucsa.301810, Cucsa.301940, Cucsa.301950, Cucsa.301980, Cucsa.302030, Cucsa.302040, Cucsa.302470, Cucsa.302530, Cucsa.302540, Cucsa.302600, Cucsa.302650, Cucsa.302930, Cucsa.303160, Cucsa.303360, Cucsa.303700, Cucsa.303770, Cucsa.303860, Cucsa.304010, Cucsa.304260, Cucsa.305810,
Cucsa.306020, Cucsa.306440, Cucsa.306460, Cucsa.306530, Cucsa.306860, Cucsa.307190, Cucsa.307320, Cucsa.307460, Cucsa.307540, Cucsa.308040, Cucsa.308190, Cucsa.308200, Cucsa.308400, Cucsa.308470, Cucsa.308800, Cucsa.309340, Cucsa.309350, Cucsa.310490, Cucsa.310510, Cucsa.310750, Cucsa.311030, Cucsa.311040, Cucsa.311500, Cucsa.311510, Cucsa.311570,
Cucsa.311660, Cucsa.311750, Cucsa.311830, Cucsa.311870, Cucsa.311880, Cucsa.312110, Cucsa.312130, Cucsa.312180, Cucsa.312210, Cucsa.312250, Cucsa.312260, Cucsa.312570, Cucsa.312620, Cucsa.312720, Cucsa.312800, Cucsa.313230, Cucsa.313420, Cucsa.313430, Cucsa.313470, Cucsa.313600, Cucsa.313930, Cucsa.314030, Cucsa.318590, Cucsa.318820, Cucsa.318900,
Cucsa.319560, Cucsa.319570, Cucsa.319620, Cucsa.319830, Cucsa.320510, Cucsa.320560, Cucsa.320940, Cucsa.321010, Cucsa.321030, Cucsa.321050, Cucsa.321250, Cucsa.321370, Cucsa.321530, Cucsa.321560, Cucsa.321840, Cucsa.321960, Cucsa.322060, Cucsa.322740, Cucsa.322810, Cucsa.322920, Cucsa.323320, Cucsa.325730, Cucsa.326050, Cucsa.326070, Cucsa.326080,
Cucsa.326120, Cucsa.326140, Cucsa.328000, Cucsa.328120, Cucsa.328180, Cucsa.329880, Cucsa.330080, Cucsa.330290, Cucsa.330610, Cucsa.331920, Cucsa.331990, Cucsa.332310, Cucsa.332500, Cucsa.332530, Cucsa.332630, Cucsa.332640, Cucsa.332700, Cucsa.332790, Cucsa.333860, Cucsa.334190, Cucsa.334290, Cucsa.334780, Cucsa.337010, Cucsa.337090, Cucsa.337240,
Cucsa.337300, Cucsa.337340, Cucsa.337570, Cucsa.337610, Cucsa.337790, Cucsa.337820, Cucsa.337980, Cucsa.338110, Cucsa.338130, Cucsa.338410, Cucsa.338670, Cucsa.338710, Cucsa.339200, Cucsa.339350, Cucsa.339550.1, Cucsa.339570, Cucsa.339730, Cucsa.340210, Cucsa.340250, Cucsa.340610, Cucsa.340770, Cucsa.340830, Cucsa.340850, Cucsa.341110, Cucsa.341130,
Cucsa.341480, Cucsa.341590, Cucsa.341630, Cucsa.341830, Cucsa.342180, Cucsa.342250, Cucsa.342300.1, Cucsa.342660, Cucsa.342840, Cucsa.342900, Cucsa.342910, Cucsa.343000, Cucsa.343030, Cucsa.343210, Cucsa.345780, Cucsa.346000, Cucsa.346910, Cucsa.348320, Cucsa.348940, Cucsa.349010, Cucsa.349540, Cucsa.349580, Cucsa.349640, Cucsa.349910, Cucsa.350910,
Cucsa.350930, Cucsa.351000, Cucsa.352330, Cucsa.352350, Cucsa.352360, Cucsa.352550, Cucsa.352560, Cucsa.352600, Cucsa.352630, Cucsa.352720, Cucsa.352770, Cucsa.353080, Cucsa.353160, Cucsa.353270, Cucsa.353330, Cucsa.355580, Cucsa.355610, Cucsa.355930, Cucsa.356230, Cucsa.356740, Cucsa.356770, Cucsa.356780, Cucsa.356820, Cucsa.356910, Cucsa.356920,
Cucsa.357440, Cucsa.357550, Cucsa.358470, Cucsa.358480, Cucsa.358930, Cucsa.359270, Cucsa.359560, Cucsa.359640, Cucsa.359700, Cucsa.360010, Cucsa.360070, Cucsa.360250, Cucsa.360310, Cucsa.360610, Cucsa.360740, Cucsa.361080, Cucsa.362050, Cucsa.362150, Cucsa.362170, Cucsa.362280, Cucsa.362350, Cucsa.362410, Cucsa.362450, Cucsa.362460, Cucsa.362820,
Cucsa.362840, Cucsa.363020, Cucsa.363090, Cucsa.363340, Cucsa.363870, Cucsa.364060, Cucsa.364320, Cucsa.364660, Cucsa.364920, Cucsa.364990, Cucsa.365160, Cucsa.365230, Cucsa.365270, Cucsa.365840, Cucsa.365950, Cucsa.366400, Cucsa.366520, Cucsa.366750, Cucsa.366860, Cucsa.367010, Cucsa.367020, Cucsa.367080, Cucsa.367220, Cucsa.368130, Cucsa.368380,
Cucsa.368410, Cucsa.368550, Cucsa.368670, Cucsa.370100, Cucsa.370470, Cucsa.370490, Cucsa.370500, Cucsa.370600, Cucsa.372040, Cucsa.372050, Cucsa.372090, Cucsa.373500, Cucsa.374220, Cucsa.375260, Cucsa.375330, Cucsa.375470, Cucsa.378180, Cucsa.378510, Cucsa.378520, Cucsa.378560, Cucsa.378810, Cucsa.378840, Cucsa.381810, Cucsa.382430, Cucsa.383220,
Cucsa.383320, Cucsa.383760, Cucsa.383850, Cucsa.383880, Cucsa.384760, Cucsa.384930, Cucsa.385010, Cucsa.385030, Cucsa.385240, Cucsa.385250, Cucsa.385320, Cucsa.385350, Cucsa.385750, Cucsa.385920, Cucsa.385970, Cucsa.385990, Cucsa.386030, Cucsa.386090, Cucsa.386660, Cucsa.387080, Cucsa.387830, Cucsa.388080, Cucsa.388510, Cucsa.388620, Cucsa.388680,
Cucsa.388710, Cucsa.388800, Cucsa.391510, Cucsa.391520, Cucsa.391740, Cucsa.391780, Cucsa.391820, Cucsa.391830, Cucsa.392180, Cucsa.392390, Cucsa.392770, Cucsa.393870, Cucsa.393880, Cucsa.393920, Cucsa.394190, Cucsa.394370, Cucsa.394490, Cucsa.394500, Cucsa.394640, Cucsa.394800, Cucsa.394990, Cucsa.395050, Cucsa.395100, Cucsa.395630, Cucsa.395880,
Cucsa.396050, Cucsa.396090, Cucsa.396130, Cucsa.397150, Cucsa.397310, Cucsa.397340, Cucsa.397930, Cucsa.398080, Cucsa.398320, Cucsa.398740, Cucsa.399990
